L-arginine biosynthesis in Streptomyces chromofuscus

Class: Amino-acid biosynthesis. Proteins placed by automatic annotation (unreviewed entries).

Sub-pathway: N(2)-acetyl-L-ornithine from L-glutamate
Step 1 of 4: amino-acid N-acetyltransferase (EC 2.3.1.1); glutamate N-acetyltransferase (EC 2.3.1.35). Genes: argJ (IPT68_06975, A0A7M2TBN3)
  L-glutamate + acetyl-CoA = N-acetyl-L-glutamate + CoA + H(+) [RHEA:24292]
  N(2)-acetyl-L-ornithine + L-glutamate = N-acetyl-L-glutamate + L-ornithine [RHEA:15349]
Step 2 of 4: acetylglutamate kinase (EC 2.7.2.8). Genes: argB (IPT68_06970, A0A7M2TCJ6)
  N-acetyl-L-glutamate + ATP = N-acetyl-L-glutamyl 5-phosphate + ADP [RHEA:14629]
Step 3 of 4: N-acetyl-gamma-glutamyl-phosphate reductase (EC 1.2.1.38). Genes: argC (IPT68_06980, A0A7M2TCH6)
  N-acetyl-L-glutamate 5-semialdehyde + phosphate + NADP(+) = N-acetyl-L-glutamyl 5-phosphate + NADPH + H(+) [RHEA:21588]
Step 4 of 4: acetylornithine transaminase (EC 2.6.1.11). Genes: argD (IPT68_06965, A0A7M2TAT9)
  N(2)-acetyl-L-ornithine + 2-oxoglutarate = N-acetyl-L-glutamate 5-semialdehyde + L-glutamate [RHEA:18049]

Sub-pathway: carbamoyl phosphate from bicarbonate
Step 1 of 1: carbamoyl-phosphate synthase (glutamine-hydrolyzing) (EC 6.3.5.5). Genes: carA (IPT68_06455, A0A7M2TCA6)
  hydrogencarbonate + L-glutamine + 2 ATP + H2O = carbamoyl phosphate + L-glutamate + 2 ADP + phosphate + 2 H(+) [RHEA:18633]
  L-glutamine + H2O = L-glutamate + NH4(+) [RHEA:15889]
Step 1 of 1: carbamoyl-phosphate synthase (glutamine-hydrolyzing) (EC 6.3.5.5); carbamoyl-phosphate synthase (ammonia) (EC 6.3.4.16). Genes: carB (IPT68_06450, A0A7M2TAJ7)
  hydrogencarbonate + L-glutamine + 2 ATP + H2O = carbamoyl phosphate + L-glutamate + 2 ADP + phosphate + 2 H(+) [RHEA:18633]
  hydrogencarbonate + NH4(+) + 2 ATP = carbamoyl phosphate + 2 ADP + phosphate + 2 H(+) [RHEA:18029]

Sub-pathway: L-arginine from L-ornithine and carbamoyl phosphate
Step 2 of 3: argininosuccinate synthase (EC 6.3.4.5). Genes: argG (IPT68_06915, A0A7M2TAS8)
  L-citrulline + L-aspartate + ATP = 2-(N(omega)-L-arginino)succinate + AMP + diphosphate + H(+) [RHEA:10932]
Step 3 of 3: argininosuccinate lyase (EC 4.3.2.1). Genes: argH (IPT68_06910, A0A7M2TEB2)
  2-(N(omega)-L-arginino)succinate = fumarate + L-arginine [RHEA:24020]

Not placed at a step:
Other members. Genes: argR (IPT68_06960, A0A7M2TEC2)
